# Secondary metabolism > betaines

Organism: Manihot esculenta
Source: MapMan bin assignment (MapMan store resource 540)

Secondary metabolism > betaines > glycinebetaine biosynthesis (2):
LOC110617997 LOC110618115

Identifier: 9.3
Parent bin: Secondary metabolism
Child terms with annotated genes: Secondary metabolism > betaines > glycinebetaine biosynthesis (2)
